Glycerophospholipid metabolism in Thalassotalea agarivorans

Class: Membrane lipid metabolism. Proteins placed by automatic annotation (unreviewed entries).

Member: glycerol-3-phosphate dehydrogenase [NAD(P)(+)] (EC 1.1.1.94); glycerol-3-phosphate dehydrogenase (NAD(+)) (EC 1.1.1.8). Genes: gpsA (SAMN05660429_02897, A0A1I0HS26)
  sn-glycerol 3-phosphate + NAD(+) = dihydroxyacetone phosphate + NADH + H(+) [RHEA:11092]
  sn-glycerol 3-phosphate + NADP(+) = dihydroxyacetone phosphate + NADPH + H(+) [RHEA:11096]
